RNA processing > RNA modification > N6-threonylcarbamoylation > mitochondrial tRNA threonylcarbamoyl transferase
Gossypium hirsutum, MapMan bin assignment (PLAZA 5.0)

Identifier: 16.5.2.3
Parent bin: RNA processing > RNA modification > N6-threonylcarbamoylation

Genes assigned to this bin (2):
- Gohir.A08G135800
- Gohir.D08G156600
